Adenosylcobalamin biosynthesis in Allostigmatella aurantiaca

Class: Cofactor biosynthesis. Proteins placed by automatic annotation (unreviewed entries).

Sub-pathway: adenosylcobalamin from cob(II)yrinate a,c-diamide
Step 2 of 7: corrinoid adenosyltransferase (EC 2.5.1.17). Genes: SAMN05444354_108181 (A0A1H7SX14)
  2 cob(II)alamin + reduced [electron-transfer flavoprotein] + 2 ATP = 2 adenosylcob(III)alamin + 2 triphosphate + oxidized [electron-transfer flavoprotein] + 3 H(+) [RHEA:28671]
  2 cob(II)yrinate a,c diamide + reduced [electron-transfer flavoprotein] + 2 ATP = 2 adenosylcob(III)yrinate a,c-diamide + 2 triphosphate + oxidized [electron-transfer flavoprotein] + 3 H(+) [RHEA:11528]
